UDP-N-acetyl-alpha-D-glucosamine biosynthesis in Saltatorellus ferox

Class: Nucleotide-sugar biosynthesis. Proteins placed by automatic annotation (unreviewed entries).

Sub-pathway: UDP-N-acetyl-alpha-D-glucosamine from N-acetyl-alpha-D-glucosamine 1-phosphate
Step 1 of 1: UDP-N-acetylglucosamine diphosphorylase (EC 2.7.7.23); glucosamine-1-phosphate N-acetyltransferase (EC 2.3.1.157). Genes: glmU (Poly30_21190, A0A518ERA1)
  N-acetyl-alpha-D-glucosamine 1-phosphate + UTP + H(+) = UDP-N-acetyl-alpha-D-glucosamine + diphosphate [RHEA:13509]
  alpha-D-glucosamine 1-phosphate + acetyl-CoA = N-acetyl-alpha-D-glucosamine 1-phosphate + CoA + H(+) [RHEA:13725]
